Secondary metabolism > terpenoids > methylerythritol phosphate pathway > 4-diphosphocytidyl-2-C-methyl-D-erythritol kinase
Galdieria sulphuraria, MapMan bin assignment (Mercator4 X4, Ensembl Plants 39)

Identifier: 9.1.2.5
Parent bin: Secondary metabolism > terpenoids > methylerythritol phosphate pathway

Genes assigned to this bin (1):
- Gasu_28410 (4-diphosphocytidyl-2-C-methyl-D-erythritol kinase)
